Transport, Outer Membrane Porin in Vibrio natriegens NBRC 15636 = ATCC 14048 = DSM 759 (part 2 of 2)
Subsystem of modelBC (27410/27410-2020-group-project-group-7_vibrio-natriegens), a genome-scale metabolic model of Vibrio natriegens NBRC 15636 = ATCC 14048 = DSM 759. It holds 220 reactions and 12 genes.
The model file names no subsystems; reactions are grouped by the subsystem or pathway that their identifiers have in BiGG, VMH, KEGG or MetaCyc, so a group may be only a fragment of its pathway.

- Glycerol 3-phosphate [extracellular space] <-> Glycerol 3-phosphate [periplasm]. Glycerol-3-phosphate transport via diffusion (extracellular to periplasm), encoded by WP_014233529.1 or WP_020333911.1 or WP_020335310.1.
- Glycolate [extracellular space] <-> Glycolate [periplasm]. Glycolate transport via diffusion (extracellular to periplasm), encoded by WP_014233529.1 or WP_020333911.1 or WP_020335310.1.
- Glycerol [extracellular space] <-> Glycerol [periplasm]. Glycerol transport via diffusion (extracellular to periplasm), encoded by WP_014231597.1 or WP_014233529.1 or WP_020333911.1 or WP_020335310.1 or WP_020335677.1.
- Glycine [extracellular space] <-> Glycine [periplasm]. Glycine transport via diffusion (extracellular to periplasm), encoded by WP_014233529.1 or WP_020333911.1 or WP_020335310.1.
- GMP [extracellular space] <-> GMP [periplasm]. GMP transport via diffusion (extracellular to periplasm), encoded by WP_014233529.1 or WP_020333911.1 or WP_020335310.1.
- Guanosine [extracellular space] <-> Guanosine [periplasm]. Guanosine transport via diffusion (extracellular to periplasm), encoded by WP_014233529.1 or WP_020333911.1 or WP_020335310.1.
- Reduced glutathione [extracellular space] <-> Reduced glutathione [periplasm]. Glutathione transport via diffusion (extracellular to periplasm), encoded by WP_014233529.1 or WP_020333911.1 or WP_020335310.1.
- Hydrogen peroxide [extracellular space] <-> Hydrogen peroxide [periplasm]. Hydrogen peroxide transport via diffusion (external), encoded by WP_014233529.1 or WP_020333911.1 or WP_020335310.1.
- H2O [extracellular space] <-> H2O [periplasm]. H2O transport via diffusion (extracellular to periplasm), encoded by WP_014231597.1 or WP_014233529.1 or WP_014233587.1 or WP_014233806.1 or WP_020333911.1 or WP_020335310.1 or WP_020335677.1 (can also be spontaneous).
- Hydrogen sulfide [extracellular space] <-> Hydrogen sulfide [periplasm]. H2s transport via diffusion (extracellular to periplasm), encoded by WP_014233529.1 or WP_020333911.1 or WP_020335310.1.
- H2 [extracellular space] <-> H2 [periplasm]. Hydrogen transport via diffusion (extracellular to periplasm), encoded by WP_014231597.1 or WP_014233529.1 or WP_020333911.1 or WP_020335310.1 or WP_020335677.1.
- 3-hydroxycinnamic acid [extracellular space] <-> 3-hydroxycinnamic acid [periplasm]. 3-hydroxycinnamic acid transport via diffusion (extracellular to periplasm), encoded by WP_014233529.1 or WP_020333911.1 or WP_020335310.1.
- Hg2+ [extracellular space] <-> Hg2+ [periplasm]. Mercury (Hg+2) transport via diffusion (extracellular to periplasm), encoded by WP_014233529.1 or WP_020333911.1 or WP_020335310.1.
- L-Histidine [extracellular space] <-> L-Histidine [periplasm]. L-histidine transport via diffusion (extracellular to periplasm), encoded by WP_014233529.1 or WP_020333911.1 or WP_020335310.1.
- L-Homoserine [extracellular space] <-> L-Homoserine [periplasm]. L-homoserine transport via diffusion (extracellular to periplasm), encoded by WP_014233529.1 or WP_020333911.1 or WP_020335310.1.
- 3-(3-hydroxy-phenyl)propionate [extracellular space] <-> 3-(3-hydroxy-phenyl)propionate [periplasm]. 3-(3-hydroxyphenyl)propionate transport via diffusion (extracellular to periplasm), encoded by WP_014233529.1 or WP_020333911.1 or WP_020335310.1.
- H+ [extracellular space] <-> H+ [periplasm]. Proton transport via diffusion (extracellular to periplasm), encoded by WP_014231597.1 or WP_014233529.1 or WP_020333911.1 or WP_020335310.1 or WP_020335677.1.
- Hexanoate (n-C6:0) [extracellular space] <-> Hexanoate (n-C6:0) [periplasm]. Hexanoate transport via diffusion (extracellular to periplasm), encoded by WP_014233529.1 or WP_020333911.1 or WP_020335310.1.
- Hypoxanthine [extracellular space] <-> Hypoxanthine [periplasm]. Hypoxanthine transport via diffusion (extracellular to periplasm), encoded by WP_014231597.1 or WP_014233529.1 or WP_020333911.1 or WP_020335310.1 or WP_020335677.1.
- Isocitrate [extracellular space] <-> Isocitrate [periplasm]. Citrate transport via diffusion extracellular to periplasm, encoded by WP_014233529.1 or WP_020333911.1 or WP_020335310.1.
- L-Isoleucine [extracellular space] <-> L-Isoleucine [periplasm]. L-isoleucine transport via diffusion (extracellular to periplasm), encoded by WP_014231597.1 or WP_014233529.1 or WP_020333911.1 or WP_020335310.1 or WP_020335677.1.
- IMP [extracellular space] <-> IMP [periplasm]. IMP transport via diffusion (extracellular to periplasm), encoded by WP_014233529.1 or WP_020333911.1 or WP_020335310.1.
- Indole [extracellular space] <-> Indole [periplasm]. Indole transport via diffusion (extracellular to periplasm), encoded by WP_014233529.1 or WP_020333911.1 or WP_020335310.1.
- Myo-Inositol [extracellular space] <-> Myo-Inositol [periplasm]. Inositol transport via diffusion (extracellular to periplasm), encoded by WP_014233529.1 or WP_020333911.1 or WP_020335310.1.
- Isethionic acid [extracellular space] <-> Isethionic acid [periplasm]. Isethionate transport via diffusion (extracellular to periplasm), encoded by WP_014231597.1 or WP_014233529.1 or WP_020333911.1 or WP_020335310.1 or WP_020335677.1.
- Potassium [extracellular space] <-> Potassium [periplasm]. Potassium transport via diffusion (extracellular to periplasm), encoded by WP_014231597.1 or WP_014233529.1 or WP_020333911.1 or WP_020335310.1 or WP_020335677.1.
- L-alanine-D-glutamate [extracellular space] <-> L-alanine-D-glutamate [periplasm]. L-alanyl-D-glutamate transport via diffusion (extracellular to periplasm), encoded by WP_014233529.1 or WP_020333911.1 or WP_020335310.1.
- L-alanine-L-glutamate [extracellular space] <-> L-alanine-L-glutamate [periplasm]. L-alanyl-L-glutamate transport via diffusion (extracellular to periplasm), encoded by WP_014233529.1 or WP_020333911.1 or WP_020335310.1.
- Lactose [extracellular space] <-> Lactose [periplasm]. Lactose transport via diffusion (extracellular to periplasm), encoded by WP_014233529.1 or WP_020333911.1 or WP_020335310.1.
- L-Leucine [extracellular space] <-> L-Leucine [periplasm]. L-leucine transport via diffusion (extracellular to periplasm), encoded by WP_014231597.1 or WP_014233529.1 or WP_020333911.1 or WP_020335310.1 or WP_020335677.1.
- L-Lactate [extracellular space] <-> L-Lactate [periplasm]. L-lactate transport via diffusion (extracellular to periplasm), encoded by WP_014233529.1 or WP_020333911.1 or WP_020335310.1.
- L-Lysine [extracellular space] <-> L-Lysine [periplasm]. L-lysine transport via diffusion (extracellular to periplasm), encoded by WP_014231597.1 or WP_014233529.1 or WP_020333911.1 or WP_020335310.1 or WP_020335677.1.
- L-Lyxose [extracellular space] <-> L-Lyxose [periplasm]. L-Lyxose transport via diffusion (extracellular to periplasm), encoded by WP_014233529.1 or WP_020333911.1 or WP_020335310.1.
- L-Malate [extracellular space] <-> L-Malate [periplasm]. Malate transport via diffusion (extracellular to periplasm), encoded by WP_014233529.1 or WP_020333911.1 or WP_020335310.1.
- 2(alpha-D-Mannosyl)-D-glycerate [extracellular space] <-> 2(alpha-D-Mannosyl)-D-glycerate [periplasm]. 2-O-alpha-mannosyl-D-glycerate transport via diffusion (extracellular to periplasm), encoded by WP_014233529.1 or WP_020333911.1 or WP_020335310.1.
- D-Mannose [extracellular space] <-> D-Mannose [periplasm]. D-mannose transport via diffusion (extracellular to periplasm), encoded by WP_014233529.1 or WP_020333911.1 or WP_020335310.1.
- Melibiose [extracellular space] <-> Melibiose [periplasm]. Melibiose transport via diffusion (extracellular to periplasm), encoded by WP_014233529.1 or WP_020333911.1 or WP_020335310.1.
- Methanol [extracellular space] <-> Methanol [periplasm]. Methanol transport via diffusion (extracellular to periplasm), encoded by WP_014231597.1 or WP_014233529.1 or WP_020333911.1 or WP_020335310.1 or WP_020335677.1.
- L-Methionine [extracellular space] <-> L-Methionine [periplasm]. L-methionine transport via diffusion (extracellular to periplasm), encoded by WP_014233529.1 or WP_020333911.1 or WP_020335310.1.
- Magnesium [extracellular space] <-> Magnesium [periplasm]. Magnesium (Mg+2) transport via diffusion (extracellular to periplasm), encoded by WP_014231597.1 or WP_014233529.1 or WP_020333911.1 or WP_020335310.1 or WP_020335677.1.
- Minocycline [extracellular space] <-> Minocycline [periplasm]. Minocycline transport via diffusion (extracellular to periplasm), encoded by WP_014233529.1 or WP_020333911.1 or WP_020335310.1.
- D-Mannitol [extracellular space] <-> D-Mannitol [periplasm]. Mannitol transport via diffusion (extracellular to periplasm), encoded by WP_014233529.1 or WP_020333911.1 or WP_020335310.1.
- Mn2+ [extracellular space] <-> Mn2+ [periplasm]. Manganese (Mn+2) transport via diffusion (extracellular to periplasm), encoded by WP_014231597.1 or WP_014233529.1 or WP_020333911.1 or WP_020335310.1 or WP_020335677.1.
- Molybdate [extracellular space] <-> Molybdate [periplasm]. Molybdate transport via diffusion (extracellular to periplasm), encoded by WP_014231597.1 or WP_014233529.1 or WP_020333911.1 or WP_020335310.1 or WP_020335677.1.
- Methanesulfonate [extracellular space] <-> Methanesulfonate [periplasm]. Methanesulfonate transport via diffusion (extracellular to periplasm), encoded by WP_014231597.1 or WP_014233529.1 or WP_020333911.1 or WP_020335310.1 or WP_020335677.1.
- Nitrous oxide [extracellular space] <-> Nitrous oxide [periplasm]. Nitrious oxide transport via diffusion (extracellular to periplasm), encoded by WP_014233529.1 or WP_020333911.1 or WP_020335310.1.
- Nicotinate [extracellular space] <-> Nicotinate [periplasm]. Nicotinic acid transport via diffusion (extracellular to periplasm), encoded by WP_014233529.1 or WP_020333911.1 or WP_020335310.1.
- Sodium [extracellular space] <-> Sodium [periplasm]. Sodium transport via diffusion (extracellular to periplasm), encoded by WP_014231597.1 or WP_014233529.1 or WP_020333911.1 or WP_020335310.1 or WP_020335677.1.
- Ammonium [extracellular space] <-> Ammonium [periplasm]. Ammonia transport via diffusion (extracellular to periplasm), encoded by WP_014231597.1 or WP_014233529.1 or WP_020333911.1 or WP_020335310.1 or WP_020335677.1 (can also be spontaneous).
- Nickel [extracellular space] <-> Nickel [periplasm]. Nickel transport via diffusion (extracellular to periplasm), encoded by WP_014231597.1 or WP_014233529.1 or WP_020333911.1 or WP_020335310.1 or WP_020335677.1.
- NMN [extracellular space] <-> NMN [periplasm]. NMN transport via diffusion (extracellular to periplasm), encoded by WP_014233529.1 or WP_020333911.1 or WP_020335310.1.
- Nitrite [extracellular space] <-> Nitrite [periplasm]. Nitrite transport via diffusion (extracellular to periplasm), encoded by WP_014231597.1 or WP_014233529.1 or WP_020333911.1 or WP_020335310.1 or WP_020335677.1.
- Nitrate [extracellular space] <-> Nitrate [periplasm]. Nitrate transport via diffusion (extracellular to periplasm), encoded by WP_014231597.1 or WP_014233529.1 or WP_020333911.1 or WP_020335310.1 or WP_020335677.1.
- Nitric oxide [extracellular space] <-> Nitric oxide [periplasm]. Nitric oxide transport via diffusion (extracellular to periplasm), encoded by WP_014233529.1 or WP_020333911.1 or WP_020335310.1.
- O2 [extracellular space] <-> O2 [periplasm]. Oxygen transport via diffusion (extracellular to periplasm), encoded by WP_014233529.1 or WP_020333911.1 or WP_020335310.1.
- Octanoate (n-C8:0) [extracellular space] <-> Octanoate (n-C8:0) [periplasm]. Octanoate transport via diffusion (extracellular to periplasm), encoded by WP_014233529.1 or WP_020333911.1 or WP_020335310.1.
- Ornithine [extracellular space] <-> Ornithine [periplasm]. Ornithine transport via diffusion (extracellular to periplasm), encoded by WP_014233529.1 or WP_020333911.1 or WP_020335310.1.
- Phenylacetaldehyde [extracellular space] <-> Phenylacetaldehyde [periplasm]. Phenethylacetaldehyde transport via diffusion (extracellular to periplasm), encoded by WP_014233529.1 or WP_020333911.1 or WP_020335310.1.
- L-Phenylalanine [extracellular space] <-> L-Phenylalanine [periplasm]. L-phenylalanine transport via diffusion (extracellular to periplasm), encoded by WP_014233529.1 or WP_020333911.1 or WP_020335310.1.
- Phosphate [extracellular space] <-> Phosphate [periplasm]. Phosphate transport via diffusion (extracellular to periplasm), encoded by WP_014231597.1 or WP_014233529.1 or WP_020333911.1 or WP_020335310.1 or WP_020335677.1.
- (R)-Pantothenate [extracellular space] <-> (R)-Pantothenate [periplasm]. Pantothenate transport via diffusion (extracellular to periplasm), encoded by WP_014233529.1 or WP_020333911.1 or WP_020335310.1.
- Propanal [extracellular space] <-> Propanal [periplasm]. Propanal transport via diffusion (extracellular to periplasm), encoded by WP_014233529.1 or WP_020333911.1 or WP_020335310.1.
- Propionate (n-C3:0) [extracellular space] <-> Propionate (n-C3:0) [periplasm]. Propionate transport via diffusion, encoded by WP_014231597.1 or WP_014233529.1 or WP_020333911.1 or WP_020335310.1 or WP_020335677.1.
- Phenylpropanoate [extracellular space] <-> Phenylpropanoate [periplasm]. 3-phenylpropionate transport via diffusion (extracellular to periplasm), encoded by WP_014233529.1 or WP_020333911.1 or WP_020335310.1.
- L-Prolinylglycine [extracellular space] <-> L-Prolinylglycine [periplasm]. L-Prolinylglycine transport via diffusion (extracellular to periplasm), encoded by WP_014233529.1 or WP_020333911.1 or WP_020335310.1.
- L-Proline [extracellular space] <-> L-Proline [periplasm]. L-proline transport via diffusion (extracellular to periplasm), encoded by WP_014233529.1 or WP_020333911.1 or WP_020335310.1.
- Putrescine [extracellular space] <-> Putrescine [periplasm]. Putrescine transport via diffusion (extracellular to periplasm), encoded by WP_014233529.1 or WP_020333911.1 or WP_020335310.1.
- Pyridoxamine [extracellular space] <-> Pyridoxamine [periplasm]. Pyridoxamine transport via diffusion (extracellular), encoded by WP_014233529.1 or WP_020333911.1 or WP_020335310.1.
- Pyruvate [extracellular space] <-> Pyruvate [periplasm]. Pyruvate transport via diffusion (extracellular to periplasm), encoded by WP_014231597.1 or WP_014233529.1 or WP_020333911.1 or WP_020335310.1 or WP_020335677.1.
- Quinate [extracellular space] <-> Quinate [periplasm]. Quinate transport via diffusion (extracellular to periplasm), encoded by WP_014233529.1 or WP_020333911.1 or WP_020335310.1.
- Raffinose [extracellular space] <-> Raffinose [periplasm]. Raffinose transport transport via diffusion extracellular to periplasm, encoded by WP_014233529.1 or WP_020333911.1 or WP_020334970.1 or WP_020335310.1.
- D-Ribose [extracellular space] <-> D-Ribose [periplasm]. Ribose transport via diffusion (extracellular to periplasm), encoded by WP_014233529.1 or WP_020333911.1 or WP_020335310.1.
- Salicin [extracellular space] <-> Salicin [periplasm]. Salicin transport transport via diffusion extracellular to periplasm, encoded by WP_014233529.1 or WP_020333911.1 or WP_020334970.1 or WP_020335310.1.
- D-Sorbitol [extracellular space] <-> D-Sorbitol [periplasm]. D-sorbitol transport via diffusion (extracellular to periplasm), encoded by WP_014233529.1 or WP_020333911.1 or WP_020335310.1.
- L-Serine [extracellular space] <-> L-Serine [periplasm]. L-serine transport via diffusion (extracellular to periplasm), encoded by WP_014233529.1 or WP_020333911.1 or WP_020335310.1.
- Shikimate [extracellular space] <-> Shikimate [periplasm]. Shikimate transport via diffusion (extracellular to periplasm), encoded by WP_014233529.1 or WP_020333911.1 or WP_020335310.1.
- Sulfite [extracellular space] <-> Sulfite [periplasm]. Sulfite transport via diffusion (extracellular to periplasm), encoded by WP_014231597.1 or WP_014233529.1 or WP_020333911.1 or WP_020335310.1 or WP_020335677.1.
- Sulfate [extracellular space] <-> Sulfate [periplasm]. Sulfate transport via diffusion (extracellular to periplasm), encoded by WP_014231597.1 or WP_014233529.1 or WP_020333911.1 or WP_020335310.1 or WP_020335677.1.
- Spermidine [extracellular space] <-> Spermidine [periplasm]. Spermidine transport via diffusion (extracellular to periplasm), encoded by WP_014233529.1 or WP_020333911.1 or WP_020335310.1.
- Succinate [extracellular space] <-> Succinate [periplasm]. Succinate transport via diffusion (extracellular to periplasm), encoded by WP_014233529.1 or WP_020333911.1 or WP_020335310.1.
- Sucrose [extracellular space] <-> Sucrose [periplasm]. Sucrose transport transport via diffusion (extracellular to periplasm), encoded by WP_014233529.1 or WP_020333911.1 or WP_020334411.1 or WP_020335310.1.
- Sucrose [periplasm] -> Sucrose [cytosol]. Sucrose transport via permease, encoded by WP_020334143.1.
- D-tartrate [extracellular space] <-> D-tartrate [periplasm]. D-tartrate transport via diffusion (extracellular to periplasm), encoded by WP_014233529.1 or WP_020333911.1 or WP_020335310.1.
- Taurine [extracellular space] <-> Taurine [periplasm]. Taurine transport via diffusion (extracellular to periplasm), encoded by WP_014231597.1 or WP_014233529.1 or WP_020333911.1 or WP_020335310.1 or WP_020335677.1.
- Thiocyanate [extracellular space] <-> Thiocyanate [periplasm]. Thiocyanate transport via diffusion (extracellular to periplasm), encoded by WP_014233529.1 or WP_020333911.1 or WP_020335310.1.
- Tetrathionate [extracellular space] <-> Tetrathionate [periplasm]. Tetrathionate transport via diffusion extracellular to periplasm, encoded by WP_014233529.1 or WP_020333911.1 or WP_020335310.1.
- Thymidine [extracellular space] <-> Thymidine [periplasm]. Thymidine transport via diffusion (extracellular to periplasm), encoded by WP_014233529.1 or WP_020333911.1 or WP_020335310.1.
- Thiamin [extracellular space] <-> Thiamin [periplasm]. Thiamine transport via diffusion (extracellular to periplasm), encoded by WP_014233529.1 or WP_020333911.1 or WP_020335310.1.
- L-Threonine [extracellular space] <-> L-Threonine [periplasm]. L-threonine transport via diffusion (extracellular to periplasm), encoded by WP_014233529.1 or WP_020333911.1 or WP_020335310.1.
- Trimethylamine N-oxide [extracellular space] <-> Trimethylamine N-oxide [periplasm]. Trimethylamine N-oxide transport via diffusion (extracellular to periplasm), encoded by WP_014233529.1 or WP_020333911.1 or WP_020335310.1.
- Trimethylamine [extracellular space] <-> Trimethylamine [periplasm]. Trimethylamine transport via diffusion (extracellular to periplasm), encoded by WP_014233529.1 or WP_020333911.1 or WP_020335310.1.
- Trehalose [extracellular space] <-> Trehalose [periplasm]. Trehalose transport via diffusion (extracellular to periplasm), encoded by WP_014233529.1 or WP_020333911.1 or WP_020335310.1.
- L-Tryptophan [extracellular space] <-> L-Tryptophan [periplasm]. L-tryptophan transport via diffusion (extracellular to periplasm), encoded by WP_014233529.1 or WP_020333911.1 or WP_020335310.1.
- Thiosulfate [extracellular space] <-> Thiosulfate [periplasm]. Thiosulfate transport via diffusion (extracellular to periplasm), encoded by WP_014231597.1 or WP_014233529.1 or WP_020333911.1 or WP_020335310.1 or WP_020335677.1.
- Tetracycline [extracellular space] <-> Tetracycline [periplasm]. Tetracycline transport via diffusion (extracellular to periplasm), encoded by WP_014233529.1 or WP_020333911.1 or WP_020335310.1.
- Tyramine [extracellular space] <-> Tyramine [periplasm]. Tyramine transport via diffusion (extracellular to periplasm), encoded by WP_014233529.1 or WP_020333911.1 or WP_020335310.1.
- L-Tyrosine [extracellular space] <-> L-Tyrosine [periplasm]. L-tyrosine transport via diffusion (extracellular to periplasm), encoded by WP_014233529.1 or WP_020333911.1 or WP_020335310.1.
- UDP-N-acetyl-D-glucosamine [extracellular space] <-> UDP-N-acetyl-D-glucosamine [periplasm]. UDP-N-acetyl-D-glucosamine transport via diffusion (extracellular to periplasm), encoded by WP_014233529.1 or WP_020333911.1 or WP_020335310.1.
- UDP-N-acetyl-D-galactosamine [extracellular space] <-> UDP-N-acetyl-D-galactosamine [periplasm]. UDP-N-acetyl-D-galactosamine transport via diffusion (extracellular to periplasm), encoded by WP_014233529.1 or WP_020333911.1 or WP_020335310.1.
- UDPgalactose [extracellular space] <-> UDPgalactose [periplasm]. UDPgalactose transport via diffusion (extracellular to periplasm), encoded by WP_014233529.1 or WP_020333911.1 or WP_020335310.1.
- UDP-D-glucuronate [extracellular space] <-> UDP-D-glucuronate [periplasm]. UDP-D-glucuronate transport via diffusion (extracellular to periplasm), encoded by WP_014233529.1 or WP_020333911.1 or WP_020335310.1.
- UDPglucose [extracellular space] <-> UDPglucose [periplasm]. UDPglucose transport via diffusion (extracellular to periplasm), encoded by WP_014233529.1 or WP_020333911.1 or WP_020335310.1.
- UMP [extracellular space] <-> UMP [periplasm]. UMP transport via diffusion (extracellular to periplasm), encoded by WP_014233529.1 or WP_020333911.1 or WP_020335310.1.
- Urea [extracellular space] <-> Urea [periplasm]. Urea transport via diffusion (extracellular to periplasm), encoded by WP_014233529.1 or WP_020333911.1 or WP_020335310.1.
- L-Valine [extracellular space] <-> L-Valine [periplasm]. L-valine transport via diffusion (extracellular to periplasm), encoded by WP_014231597.1 or WP_014233529.1 or WP_020333911.1 or WP_020335310.1 or WP_020335677.1.
- Xanthine [extracellular space] <-> Xanthine [periplasm]. Xanthine transport via diffusion (extracellular to periplasm), encoded by WP_014233529.1 or WP_020333911.1 or WP_020335310.1.
- Xanthosine 5'-phosphate [extracellular space] <-> Xanthosine 5'-phosphate [periplasm]. XMP transport via diffusion (extracellular to periplasm), encoded by WP_014233529.1 or WP_020333911.1 or WP_020335310.1.
- Xanthosine [extracellular space] <-> Xanthosine [periplasm]. Xanthosine transport via diffusion (extracellular to periplasm), encoded by WP_014233529.1 or WP_020333911.1 or WP_020335310.1.
- D-Xylose [extracellular space] <-> D-Xylose [periplasm]. D-xylose transport via diffusion (extracellular to periplasm), encoded by WP_014233529.1 or WP_020333911.1 or WP_020335310.1.
- L-Xylulose [extracellular space] <-> L-Xylulose [periplasm]. L-xylulose transport via diffusion (extracellular to periplasm), encoded by WP_014233529.1 or WP_020333911.1 or WP_020335310.1.
- Zinc [extracellular space] <-> Zinc [periplasm]. Zinc (Zn+2) transport via diffusion (extracellular to periplasm), encoded by WP_014231597.1 or WP_014233529.1 or WP_020333911.1 or WP_020335310.1 or WP_020335677.1.